Protein lipoylation via endogenous pathway in Johnevansia muelleri (SeqCode)

Class: Protein modification. Proteins placed by automatic annotation (unreviewed entries).

Sub-pathway: protein N(6)-(lipoyl)lysine from octanoyl-[acyl-carrier-protein]
Step 1 of 2: lipoyl(octanoyl) transferase (EC 2.3.1.181). Genes: lipB (CEM_134, A0A078KEG1)
  octanoyl-[ACP] + L-lysyl-[protein] = N(6)-octanoyl-L-lysyl-[protein] + holo-[ACP] + H(+) [RHEA:17665]
Step 2 of 2: lipoyl synthase (EC 2.8.1.8). Genes: lipA (CEM_135, A0A078KDY0)
  [[Fe-S] cluster scaffold protein carrying a second [4Fe-4S](2+) cluster] + N(6)-octanoyl-L-lysyl-[protein] + 2 oxidized [2Fe-2S]-[ferredoxin] + 2 S-adenosyl-L-methionine + 4 H(+) = [[Fe-S] cluster scaffold protein] + N(6)-[(R)-dihydrolipoyl]-L-lysyl-[protein] + 4 Fe(3+) + 2 hydrogen sulfide + 2 5'-deoxyadenosine + 2 L-methionine + 2 reduced [2Fe-2S]-[ferredoxin] [RHEA:16585]
